Organism: Panicum hallii
Source: MapMan bin assignment (PLAZA 5.0)

Acid decarboxylase (6):
Pahal.5G388600, Pahal.3G311700, Pahal.5G098900, Pahal.2G481400, Pahal.9G509800, Pahal.9G512500

/ synthetase (1):
Pahal.5G004300

MapMan bin: Carbohydrate metabolism > nucleotide sugar biosynthesis > UDP-D-xylose biosynthesis
Identifier: 3.13.5
Parent bin: Carbohydrate metabolism > nucleotide sugar biosynthesis
Child terms with annotated genes: Carbohydrate metabolism > nucleotide sugar biosynthesis > UDP-D-xylose biosynthesis > UDP-D-glucuronic acid decarboxylase (6); Carbohydrate metabolism > nucleotide sugar biosynthesis > UDP-D-xylose biosynthesis > UDP-D-apiose / UPD-D-xylose synthetase (1)
